# Pathogenic Escherichia coli infection - Yersinia frederiksenii
KEGG pathway yfr05130
Organism: Yersinia frederiksenii (Prokaryotes > Bacteria > Enterobacteria > Yersinia)
Derived from the reference map by orthology, which does not show that the pathway is active here.
Class: Human Diseases > Infectious disease: bacterial

Genes:
  gap (AW19_1085): glyceraldehyde-3-phosphate dehydrogenase, type I [K00134; EC 1.2.1.12]
  gap (AW19_1536): glyceraldehyde-3-phosphate dehydrogenase, type I [K00134; EC 1.2.1.12]
  eprI (AW19_3603): type III secretion apparatus needle protein [K03221]
